A KEGG organism pathway
Organism: Rickettsia conorii (Prokaryotes > Bacteria > Alphaproteobacteria > Rickettsia)
The steps and any description are KEGG's general ones. This genome's genes are matched to them by orthology.

[Reactions]
* Cyclohexane-1-carboxylate => trans-4-Hydroxycyclohexanecarboxylate. Cyclohexane-1-carboxylate + 2 Reduced ferredoxin + Oxygen + 2 H+ <=> trans-4-Hydroxycyclohexanecarboxylate + 2 Oxidized ferredoxin + H2O (R13327, EC 1.14.15.40). Catalysed by ferredoxin, 2Fe-2S: fdxB (RC0261).
* Acetoacetyl-CoA => Acetyl-CoA. 2 Acetyl-CoA <=> CoA + Acetoacetyl-CoA (R00238, EC 2.3.1.9). Catalysed by acetyl-CoA C-acetyltransferase: RC1134, RC1135.

This pathway is Benzoate degradation - Rickettsia conorii.
KEGG pathway rco00362
Class: Metabolism > Xenobiotics biodegradation and metabolism
